Organism: Mus musculus
Source: Rat Genome Database disease ontology annotations
Evidence codes: ISO sequence orthology

Genes annotated directly (2):
- Naglu (alpha-N-acetylglucosaminidase (Sanfilippo disease IIIB)): ISO from OMIM; ISO from ClinVar PMID:10094189
- Pak3 (p21 (RAC1) activated kinase 3): ISO from ClinVar PMID:25666757

Disease: mucopolysaccharidosis type IIIB
A mucopolysaccharidosis III characterized by neurodegeneration, behavioral problems, mild skeletal changes, and shortened life span that has material basis in homozygous or compound heterozygous mutation in NAGLU on chromosome 17q21.2.
Identifier: DOID:0111394
Synonyms: MPS 3 B; MPS3B; MPS III B; MPS IIIB; MPSIIIB; MPS IIIB - Sanfilippo syndrome B
Parent terms: is a autosomal recessive disease; is a mucopolysaccharidosis III
